Aromatic Compounds Degradation, B Ketoadipate pathway in Photobacterium ganghwense DSM 22954
Subsystem of EMBL GEMs Photobacterium ganghwense DSM 22954, a genome-scale metabolic model of Photobacterium ganghwense DSM 22954. It holds 5 reactions and 2 genes.
The model file names no subsystems; reactions are grouped by the subsystem or pathway that their identifiers have in BiGG, VMH, KEGG or MetaCyc, so a group may be only a fragment of its pathway.

1. Protocatechuate 3 4 dioxygenase (PCADYOX), EC 1.13.11.3
   O2 + 3,4-Dihydroxybenzoate → 2 H+ + Cis,cis-Butadiene-1,2,4-tricarboxylate  (cytosol)

2. MUCCY kt (MUCCY_kt), EC 5.5.1.2
   H+ + Cis,cis-Butadiene-1,2,4-tricarboxylate → 4-Carboxymuconolactone  (cytosol)

3. 4CMLCL kt (4CMLCL_kt), EC 4.1.1.44
   H+ + 4-Carboxymuconolactone → CO2 + 5-Oxo-4,5-dihydrofuran-2-acetate  (cytosol)
   Genes: WP_047885108.1

4. 3-oxoadipate enol-lactone hydrolase (OXOAEL), EC 3.1.1.24
   H2O + 5-Oxo-4,5-dihydrofuran-2-acetate → H+ + 3-Oxoadipate  (cytosol)
   Genes: WP_084712550.1

5. 3-oxoadipate CoA-transferase (3OADPCOAT), EC 2.8.3.6
   Succinyl-CoA + 3-Oxoadipate → 3-Oxoadipyl-CoA + Succinate  (cytosol)